Vibrio sp. J502

Carbohydrate-active enzymes of this genome, by CAZy family (locus or protein name [GenBank protein]).
Taxonomy ID: 2978741
Lineage: cellular organisms; Bacteria; Pseudomonadati; Pseudomonadota; Gammaproteobacteria; Vibrionales; Vibrionaceae; Vibrio; unclassified Vibrio
Glycoside Hydrolases (GH) in 38 proteins; GlycosylTransferases (GT) in 29 proteins; Carbohydrate Esterases (CE) in 5 proteins; Carbohydrate-Binding Modules (CBM) in 17 proteins

GH1 (1): N5E84_05390 [UXH29273.1]
GH2 (2): N5E84_05405 [UXH29276.1]; N5E84_12390 [UXH27795.1]
GH3 (1): N5E84_09715 (NagZ) [UXH27358.1]
GH9 (1): N5E84_10090 [UXH27430.1]
GH13 (5): N5E84_17935 [UXH30679.1]; N5E84_21045 [UXH30314.1]; N5E84_20880 [UXH30285.1]; N5E84_08550 (TreC) [UXH27145.1]; N5E84_07440 [UXH29663.1]
GH18+CBM5 (1): N5E84_15955 [UXH30340.1]
GH19 (1): N5E84_16040 (VgrG) [UXH30352.1]
GH19+CBM5 (1): N5E84_09350 [UXH27291.1]
GH20 (2): N5E84_10100 [UXH27432.1]; N5E84_02030 [UXH28677.1]
GH23 (3): N5E84_08750 (MltF) [UXH27182.1]; N5E84_09680 [UXH27351.1]; N5E84_10965 (MltC) [UXH27581.1]
GH23+CBM50+CBM50+CBM50 (1): N5E84_01950 [UXH28664.1]
GH32 (1): N5E84_05030 [UXH29208.1]
GH36 (1): N5E84_06695 [UXH29516.1]
GH73 (1): N5E84_02145 (FlgJ) [UXH28697.1]
GH77 (1): N5E84_16700 (MalQ) [UXH30466.1]
GH94 (1): N5E84_10105 [UXH27433.1]
GH102 (1): N5E84_01600 (MltA) [UXH28598.1]
GH103 (1): N5E84_07495 [UXH29672.1]
GH133 (1): N5E84_21065 [UXH30317.1]
GHnc (4): N5E84_05720 [UXH29331.1]; N5E84_16165 [UXH30371.1]; N5E84_03335 (MltG) [UXH28904.1]; N5E84_08360 [UXH27112.1]
GT1 (2): N5E84_00825 [UXH28459.1]; N5E84_00315 [UXH28393.1]
GT2 (3): N5E84_13935 [UXH28056.1]; N5E84_03790 [UXH28983.1]; N5E84_08470 (fragment) [UXH27133.1]
GT4 (5): N5E84_14090 [UXH28085.1]; N5E84_14125 [UXH28092.1]; N5E84_08465 [UXH27132.1]; N5E84_14115 [UXH28090.1]; N5E84_08455 [UXH27130.1]
GT4+CE4 (1): N5E84_14015 [UXH28071.1]
GT5 (1): N5E84_06850 (GlgA) [UXH29547.1]
GT9 (3): N5E84_13995 (WaaF) [UXH28067.1]; N5E84_13930 [UXH28055.1]; N5E84_13940 [UXH28057.1]
GT14 (1): N5E84_19485 [UXH30059.1]
GT19 (1): N5E84_01905 (LpxB) [UXH28656.1]
GT25 (1): N5E84_14000 [UXH28068.1]
GT26 (1): N5E84_08445 [UXH27128.1]
GT28 (1): N5E84_01215 (MurG) [UXH28530.1]
GT30 (1): N5E84_13980 (WaaA) [UXH28064.1]
GT32 (1): N5E84_13985 [UXH28065.1]
GT35 (1): N5E84_16695 [UXH30465.1]
GT51 (2): N5E84_14780 [UXH28206.1]; N5E84_10170 (MrcB) [UXH27445.1]
GT119 (2): N5E84_08355 (RodA) [UXH27111.1]; N5E84_01210 (FtsW) [UXH29740.1]
GT121 (1): N5E84_14005 [UXH28069.1]
GTnc (1): N5E84_13990 (fragment) [UXH28066.1]
CE9 (3): N5E84_09045 (NagA) [UXH27236.1]; N5E84_09100 (NagA) [UXH27247.1]; N5E84_08145 (NagA) [UXH27072.1]
CE11 (1): N5E84_01240 (LpxC) [UXH28535.1]
CBM5+CBM73+GH18 (1): N5E84_07480 [UXH29669.1]
CBM5+GH18 (1): N5E84_18475 [UXH29894.1]
CBM40+GH33+CBMnc+GH33 (1): N5E84_09105 [UXH27248.1]
CBM41+CBM48+GH13+GH13 (1): N5E84_04780 (PulA) [UXH29165.1]
CBM48+GH13 (2): N5E84_21080 (GlgX) [UXH30319.1]; N5E84_16705 (GlgB) [UXH30467.1]
CBM50 (3): N5E84_17105 [UXH30533.1]; N5E84_12800 [UXH27864.1]; N5E84_10570 (NlpD) [UXH29815.1]
CBM50+CBM50+CBM50 (1): N5E84_11575 [UXH27674.1]
CBM73+GH18 (1): N5E84_13860 [UXH28041.1]